One subsystem of EMBL GEMs Psychroserpens jangbogonensis PAMC 27130, a genome-scale metabolic model of Psychroserpens jangbogonensis PAMC 27130: 7 reactions and 4 genes.
The model file names no subsystems; reactions are grouped by the subsystem or pathway that their identifiers have in BiGG, VMH, KEGG or MetaCyc, so a group may be only a fragment of its pathway.

1. 3 hydroxyisobutyrate dehydrogenase
   NAD+ + 3-Hydroxy-2-methylpropanoate → H+ + NADH + 2R 2 Methyl 3 oxopropanoate  (cytosol)

2. Imidazolonepropionase, EC 3.5.2, 3.5.2.7
   H2O + 4-Imidazolone-5-propanoate → N-Formimidoyl-L-glutamate  (cytosol)
   Genes: WP_033958117.1

3. Methylmalonate semialdehyde dehydrogenase  acylating
   CoA + NAD+ + S Methylmalonate semialdehyde → CO2 + NADH + Propanoyl-CoA  (cytosol)
   Genes: WP_033962014.1

4. O succinylhomoserine lyase  methanethiol, EC 4.2.99.9
   O-Succinyl-L-homoserine + Methanethiol → H+ + L-Methionine + Succinate  (cytosol)

5. L methionine S oxide reductase  H2O2
   Hydrogen peroxide + L-Methionine → H2O + L Methionine S oxide  (cytosol)
   Genes: WP_033959998.1

6. L methionine S oxide reductase  trdrd, EC 1.8.4.13, 1.8.4.14
   Reduced thioredoxin + L Methionine S oxide → H2O + L-Methionine + Oxidized thioredoxin  (cytosol)
   Genes: WP_033959998.1

7. Tryptophanase  L cysteine, EC 4.4.1.1, 4.4.1.28, 4.4.1.8
   L-Cysteine + H2O → H+ + Hydrogen sulfide + Ammonium + Pyruvate  (cytosol)
   Genes: WP_033959772.1

Genes: WP_033958117.1, WP_033959998.1, WP_033962014.1, WP_033959772.1

Subsystem: Amino acids and related molecules